Purine catabolism in Aliivibrio fischeri MJ11
Subsystem of AGORA2 Aliivibrio fischeri MJ11, a genome-scale metabolic model of Aliivibrio fischeri MJ11, version 2.01. It holds 10 reactions and 12 genes.

1. 5aizc decarboxylase (5AIZCDC), EC 4.1.1.21
   5-amino-1-(5-phospho-D-ribosyl)imidazole-4-carboxylate + proton → 5-amino-1-(5-phospho-D-ribosyl)imidazole + Carbon dioxide  (cytosol)
   Genes: (Aliivibrio_fischeri_MJ11__.RAST.CDS.2568 and Aliivibrio_fischeri_MJ11__.RAST.CDS.2567) or Aliivibrio_fischeri_MJ11__.RAST.CDS.2568 or Aliivibrio_fischeri_MJ11__.RAST.CDS.2567
   MetaNetX MNXR81638

2. Adenosine Deaminase (ADA), EC 3.5.4.4
   Adenosine + Water + proton → Inosine + Ammonium  (cytosol)
   Genes: Aliivibrio_fischeri_MJ11__.RAST.CDS.91
   Rhea 24411; KEGG R01560; MetaNetX MNXR95432

3. Purine-Nucleoside Phosphorylase (Inosine) (PUNP5), EC 2.4.2.1, 2.4.2.15
   Inosine + hydrogenphosphate ⇌ Hypoxanthine + alpha-D-Ribose 1-phosphate  (cytosol)
   Genes: Aliivibrio_fischeri_MJ11__.RAST.CDS.3045 or Aliivibrio_fischeri_MJ11__.RAST.CDS.496 or Aliivibrio_fischeri_MJ11__.RAST.CDS.3681
   Rhea 27649; KEGG R01863; MetaNetX MNXR103347

4. Purine-Nucleoside Phosphorylase (Deoxyinosine) (PUNP6), EC 2.4.2.1, 2.4.2.4
   Deoxyinosine + hydrogenphosphate ⇌ 2-Deoxy-D-ribose 1-phosphate + Hypoxanthine  (cytosol)
   Genes: Aliivibrio_fischeri_MJ11__.RAST.CDS.3681 or Aliivibrio_fischeri_MJ11__.RAST.CDS.496 or Aliivibrio_fischeri_MJ11__.RAST.CDS.3045
   Rhea 27753; KEGG R02748; MetaNetX MNXR103348

5. Purine-Nucleoside Phosphorylase (Deoxyadenosine) (PUNP2), EC 2.4.2.1
   2-deoxyadenosine + hydrogenphosphate ⇌ 2-Deoxy-D-ribose 1-phosphate + Adenine  (cytosol)
   Genes: Aliivibrio_fischeri_MJ11__.RAST.CDS.3045 or Aliivibrio_fischeri_MJ11__.RAST.CDS.496 or Aliivibrio_fischeri_MJ11__.RAST.CDS.3681
   Rhea 27745; KEGG R02557; MetaNetX MNXR103344

6. Purine-Nucleoside Phosphorylase (Deoxyguanosine) (PUNP4), EC 2.4.2.1, 2.4.2.4
   Deoxyguanosine + hydrogenphosphate ⇌ 2-Deoxy-D-ribose 1-phosphate + Guanine  (cytosol)
   Genes: Aliivibrio_fischeri_MJ11__.RAST.CDS.3681 or Aliivibrio_fischeri_MJ11__.RAST.CDS.496 or Aliivibrio_fischeri_MJ11__.RAST.CDS.3045
   Rhea 27741; KEGG R01969; MetaNetX MNXR103346

7. Guanine Deaminase (GUAD), EC 3.5.4.3
   Guanine + Water + proton → Ammonium + Xanthine  (cytosol)
   Genes: Aliivibrio_fischeri_MJ11__.RAST.CDS.3682
   Rhea 14668; KEGG R01676; MetaNetX MNXR100464

8. xanthine phosphoribosyltransferase (XPPT), EC 2.4.2.22, 2.4.2.8
   5-Phospho-alpha-D-ribose 1-diphosphate + Xanthine → Diphosphate + Xanthosine 5-phosphate  (cytosol)
   Genes: Aliivibrio_fischeri_MJ11__.RAST.CDS.2219 or Aliivibrio_fischeri_MJ11__.RAST.CDS.732
   KEGG R02142; MetaNetX MNXR105243

9. Purine-Nucleoside Phosphorylase (Guanosine) (PUNP3), EC 2.4.2.1, 2.4.2.15
   Guanosine + hydrogenphosphate ⇌ Guanine + alpha-D-Ribose 1-phosphate  (cytosol)
   Genes: Aliivibrio_fischeri_MJ11__.RAST.CDS.3681 or Aliivibrio_fischeri_MJ11__.RAST.CDS.3045 or Aliivibrio_fischeri_MJ11__.RAST.CDS.496
   Rhea 13236; KEGG R02147; MetaNetX MNXR103345

10. 5-Nucleotidase (IMP) (NTD11), EC 3.1.3.5, 3.1.3.99
   Water + IMP → Inosine + hydrogenphosphate  (cytosol)
   Genes: Aliivibrio_fischeri_MJ11__.RAST.CDS.3039 or Aliivibrio_fischeri_MJ11__.RAST.CDS.771 or Aliivibrio_fischeri_MJ11__.RAST.CDS.1565
   Rhea 27721; KEGG R01126; MetaNetX MNXR102030